Organism: Domibacillus mangrovi. Proteins placed by automatic annotation (unreviewed entries).

Sub-pathway: XMP from IMP
Step 1 of 1: IMP dehydrogenase (EC 1.1.1.205). Genes: guaB (BLL40_16535, A0A1Q5NZ28)
  IMP + NAD(+) + H2O = XMP + NADH + H(+) [RHEA:11708]

Pathway: XMP biosynthesis via de novo pathway (purine metabolism) in Domibacillus mangrovi.
